Pinene, camphor and geraniol degradation - Salinicola sp. JS01
KEGG pathway sajs00907
Organism: Salinicola sp. JS01 (Prokaryotes > Bacteria > other Gammaproteobacteria > Salinicola)
The steps and any description are KEGG's general ones. This genome's genes are matched to them by orthology.
Class: Metabolism > Metabolism of terpenoids and polyketides

[Reactions]
- 3-Hydroxy-3-(4-methylpent-3-en-1-yl)glutaryl-CoA => 7-Methyl-3-oxo-6-octenoyl-CoA. 3-Hydroxy-3-(4-methylpent-3-en-1-yl)glutaryl-CoA <=> 7-Methyl-3-oxo-6-octenoyl-CoA + Acetate (R08090, EC 4.1.3.4). Catalysed by hydroxymethylglutaryl-CoA lyase: QO259_07850, QO259_18515.
- 7-Methyl-3-oxo-6-octenoyl-CoA => 5-Methylhex-4-enoyl-CoA. 7-Methyl-3-oxo-6-octenoyl-CoA + CoA <=> 5-Methylhex-4-enoyl-CoA + Acetyl-CoA (R08091, EC 2.3.1.16). Catalysed by acetyl-CoA acyltransferase: fadA (QO259_06785).
- 5-Methyl-3-oxo-4-hexenoyl-CoA => 3-Methylcrotonyl-CoA. 5-Methyl-3-oxo-4-hexenoyl-CoA + CoA <=> 3-Methylcrotonyl-CoA + Acetyl-CoA (R08095, EC 2.3.1.16). Catalysed by acetyl-CoA acyltransferase: fadA.
